Molybdopterin biosynthesis in Rotaria sordida

Class: Cofactor biosynthesis. Proteins placed by automatic annotation (unreviewed entries).

Member: molybdopterin molybdotransferase (EC 2.10.1.1); molybdopterin adenylyltransferase (EC 2.7.7.75). Genes: JXQ802_LOCUS567 (A0A813N579), JXQ802_LOCUS465 (A0A813N5E0)
  adenylyl-molybdopterin + molybdate = Mo-molybdopterin + AMP + H(+) [RHEA:35047]
  molybdopterin + ATP + H(+) = adenylyl-molybdopterin + diphosphate [RHEA:31331]
Member: GTP 3',8-cyclase (EC 4.1.99.22). Genes: JXQ802_LOCUS18253 (A0A814MS33), JXQ802_LOCUS19244 (A0A814P288)
  GTP + AH2 + S-adenosyl-L-methionine = (8S)-3',8-cyclo-7,8-dihydroguanosine 5'-triphosphate + 5'-deoxyadenosine + L-methionine + A + H(+) [RHEA:49576]
Member: cyclic pyranopterin monophosphate synthase (EC 4.6.1.17). Genes: JXQ802_LOCUS31988 (A0A815H494)
  (8S)-3',8-cyclo-7,8-dihydroguanosine 5'-triphosphate = cyclic pyranopterin phosphate + diphosphate [RHEA:49580]
